L-phenylalanine biosynthesis in Actinoplanes philippinensis

Class: Amino-acid biosynthesis. Proteins placed by automatic annotation (unreviewed entries).

Sub-pathway: phenylpyruvate from prephenate
Step 1 of 1: prephenate dehydratase (EC 4.2.1.51). Genes: pheA (SAMN05421541_12227, A0A1I2LI16)
  prephenate + H(+) = 3-phenylpyruvate + CO2 + H2O [RHEA:21648]
